A KEGG organism pathway
Organism: Sphingobacterium psychroaquaticum (Prokaryotes > Bacteria > Bacteroidota > Sphingobacterium)
Projected from a reference pathway through KEGG orthologs, so not all of it need apply to this organism.

Genes
* E2P86_07210: exo-alpha-sialidase [K01186; EC 3.2.1.18]
* E2P86_12020: beta-galactosidase [K01190; EC 3.2.1.23]
* E2P86_06430: glycoside hydrolase family 2 protein [K01190; EC 3.2.1.23]
* E2P86_15210: beta-N-acetylhexosaminidase [K12373; EC 3.2.1.52]
* E2P86_16245: beta-N-acetylhexosaminidase [K12373; EC 3.2.1.52]
* E2P86_15520: alpha-L-fucosidase [K01206; EC 3.2.1.51]
* E2P86_15500: alpha-L-fucosidase [K01206; EC 3.2.1.51]
* E2P86_08215: alpha-L-fucosidase [K01206; EC 3.2.1.51]
* E2P86_01475: alpha-L-fucosidase [K01206; EC 3.2.1.51]
* E2P86_01645: alpha-1,3/4-fucosidase [K01206; EC 3.2.1.51]
* E2P86_01715: hypothetical protein [K01206; EC 3.2.1.51]
* E2P86_01480: glycoside hydrolase family 95 protein [K15923; EC 3.2.1.51]
* E2P86_01705: hypothetical protein [K15923; EC 3.2.1.51]
* E2P86_02045: hypothetical protein [K15923; EC 3.2.1.51]
* E2P86_10075: glycosylasparaginase [K01444; EC 3.5.1.26]
* E2P86_02975: glucosylceramidase [K01201; EC 3.2.1.45]

This pathway is Other glycan degradation - Sphingobacterium psychroaquaticum.
KEGG pathway spsc00511
Class: Metabolism > Glycan biosynthesis and metabolism
